AGORA2 Anaerostipes hadrus ERR2221199: Terpenoid backbone biosynthesis
Organism: Anaerostipes hadrus ERR2221199
14 reactions and 10 genes.

reaction | equation | compartment | EC | gene rule | PMID
DXPS: 1-deoxy-D-xylulose 5-phosphate synthase | Glyceraldehyde 3-phosphate + H+ + Pyruvate => CO2 + 1-deoxy-D-xylulose 5-phosphate | cytosol | 4.1.3.37 | ERR2221199.contigs.RAST.CDS.169 or ERR2221199.contigs.RAST.CDS.1200 | -
DXPRIr: 1-deoxy-D-xylulose reductoisomerase, reversible | 1-deoxy-D-xylulose 5-phosphate + H+ + NADPH <=> 2-C-methyl-D-erythritol 4-phosphate + NADP+ | cytosol | 1.1.1.267 | ERR2221199.contigs.RAST.CDS.1232 | -
MEPCT: 2-C-methyl-D-erythritol 4-phosphate cytidylyltransferase | 2-C-methyl-D-erythritol 4-phosphate + CTP + H+ => 4-(cytidine 5-diphospho)-2-C-methyl-D-erythritol + Diphosphate | cytosol | 2.7.7.60 | ERR2221199.contigs.RAST.CDS.201 | -
CDPMEK: 4-(cytidine 5-diphospho)-2-C-methyl-D-erythritol kinase | 4-(cytidine 5-diphospho)-2-C-methyl-D-erythritol + ATP => 2-phospho-4-(cytidine 5-diphospho)-2-C-methyl-D-erythritol + ADP + H+ | cytosol | 2.7.1.148 | ERR2221199.contigs.RAST.CDS.820 | -
MECDPS: 2-C-methyl-D-erythritol 2,4-cyclodiphosphate synthase | 2-phospho-4-(cytidine 5-diphospho)-2-C-methyl-D-erythritol => 2-C-methyl-D-erythritol 2,4-cyclodiphosphate + CMP | cytosol | 4.6.1.12 | ERR2221199.contigs.RAST.CDS.509 | -
MECDPDH2: 2C-methyl-D-erythritol 2,4 cyclodiphosphate dehydratase | 2-C-methyl-D-erythritol 2,4-cyclodiphosphate + NADH => 1-hydroxy-2-methyl-2-(E)-butenyl 4-diphosphate + H2O + NAD+ | cytosol | 1.17.7.1 | ERR2221199.contigs.RAST.CDS.1234 | -
DMPPS: 1-hydroxy-2-methyl-2-(E)-butenyl 4-diphosphate reductase (dmpp) | 1-hydroxy-2-methyl-2-(E)-butenyl 4-diphosphate + H+ + NADH => Dimethylallyl diphosphate + H2O + NAD+ | cytosol | 1.17.1.2 | ERR2221199.contigs.RAST.CDS.1285 | -
DMPPS2r: 4-hydroxy-3-methylbut-2-enyl diphosphate reductase (NADP), reversible | 1-hydroxy-2-methyl-2-(E)-butenyl 4-diphosphate + H+ + NADPH <=> Dimethylallyl diphosphate + H2O + NADP+ | cytosol | 1.17.1.2 | ERR2221199.contigs.RAST.CDS.1285 | -
IPDPS: 1-hydroxy-2-methyl-2-(E)-butenyl 4-diphosphate reductase (ipdp) | 1-hydroxy-2-methyl-2-(E)-butenyl 4-diphosphate + H+ + NADH => H2O + Isopentenyl diphosphate + NAD+ | cytosol | 1.17.1.2 | ERR2221199.contigs.RAST.CDS.1285 | -
GGTT: geranylgeranyltranstransferase | 2-trans,6-trans,10-trans-geranylgeranyl diphosphate(3-) + Isopentenyl diphosphate => all-trans-Pentaprenyl diphosphate + Diphosphate | cytosol | 2.5.1.81 | ERR2221199.contigs.RAST.CDS.630 or ERR2221199.contigs.RAST.CDS.631 | -
PPTT: trans-pentaprenyltranstransferase | Isopentenyl diphosphate + all-trans-Pentaprenyl diphosphate => all-trans-Hexaprenyl diphosphate + Diphosphate | cytosol | 2.5.1.90 | ERR2221199.contigs.RAST.CDS.631 or ERR2221199.contigs.RAST.CDS.630 | -
HEXTT: trans-hexaprenyltranstransferase | all-trans-Hexaprenyl diphosphate + Isopentenyl diphosphate => all-trans-Heptaprenyl diphosphate + Diphosphate | cytosol | 2.5.1.30 | unknown gene and (ERR2221199.contigs.RAST.CDS.631 or ERR2221199.contigs.RAST.CDS.630) | -
HETT: all-trans-Heptaprenyltransferase | all-trans-Heptaprenyl diphosphate + Isopentenyl diphosphate => all-trans-Octaprenyl diphosphate + Diphosphate | cytosol | 2.5.1.90 | - | -
IPDPS2: isopentenyl-diphosphateNAD(P)+ oxidoreductase | 1-hydroxy-2-methyl-2-(E)-butenyl 4-diphosphate + H+ + NADPH => H2O + Isopentenyl diphosphate + NADP+ | cytosol | 1.17.1.2 | ERR2221199.contigs.RAST.CDS.1285 | -

Genes: ERR2221199.contigs.RAST.CDS.820, ERR2221199.contigs.RAST.CDS.1285, ERR2221199.contigs.RAST.CDS.1232, ERR2221199.contigs.RAST.CDS.169, ERR2221199.contigs.RAST.CDS.1200, ERR2221199.contigs.RAST.CDS.630, ERR2221199.contigs.RAST.CDS.631, ERR2221199.contigs.RAST.CDS.1234, ERR2221199.contigs.RAST.CDS.509, ERR2221199.contigs.RAST.CDS.201